A KEGG organism pathway
Organism: Photobacterium damselae subsp. damselae (Prokaryotes > Bacteria > other Gammaproteobacteria > Photobacterium)
Projected from a reference pathway through KEGG orthologs, so not all of it need apply to this organism.

Genes:
* CAY62_09320: endonuclease III [K10773; EC 3.2.2.-, 4.2.99.18]
* CAY62_01835: uracil-DNA glycosylase [K03648; EC 3.2.2.27]
* CAY62_11945: A/G-specific adenine glycosylase [K03575; EC 3.2.2.31]
* CAY62_13485: DNA-formamidopyrimidine glycosylase [K10563; EC 3.2.2.23, 4.2.99.18]
* CAY62_02630: DNA-3-methyladenine glycosidase [K01246; EC 3.2.2.20]
* CAY62_10175: exodeoxyribonuclease III [K01142; EC 3.1.11.2]
* CAY62_01830: deoxyribonuclease IV [K01151; EC 3.1.21.2]
* CAY62_00020: DNA polymerase I [K02335; EC 2.7.7.7]
* CAY62_01895: single-stranded-DNA-specific exonuclease RecJ [K07462; EC 3.1.-.-]
* ligA (CAY62_03355): DNA ligase (NAD(+)) LigA [K01972; EC 6.5.1.2]

The pathway described above: Base excision repair - Photobacterium damselae subsp. damselae
KEGG pathway pds03410
Class: Genetic Information Processing > Replication and repair

Base excision repair (BER) is the predominant DNA damage repair pathway for the processing of small base lesions, derived from oxidation and alkylation damages. BER is normally defined as DNA repair initiated by lesion-specific DNA glycosylases and completed by either of the two sub-pathways: short-patch BER where only one nucleotide is replaced and long-patch BER where 2-13 nucleotides are replaced. Each sub-pathway of BER relies on the formation of protein complexes that assemble at the site of the DNA lesion and facilitate repair in a coordinated fashion. This process of complex formation appears to provide an increase in specificity and efficiency to the BER pathway, thereby facilitating the maintenance of genome integrity by preventing the accumulation of highly toxic repair intermediates.
